# Cytoskeleton organisation > microfilament network > actin polymerisation > formin actin filament elongation factor activities > group-I formin

Organism: Brassica napus
Source: MapMan bin assignment (PLAZA 5.0)

Genes assigned to this bin (36):
A07p36620 C06p16480 C03p59540 A05p04010 A10p11910 A01p28930 C03p41520 A03p24490 C03p16970 A01p22330 A06p32930 C05p61780 C04p04760 C05p23300 C01p22030 C09p45010 A09p40730 A03p66040 A06p39220 A03p44210 C06p44020 A05p40670 A03p14500 C02p64450 C03p54590
A02p44170 C07p39120 C01p27880 C01p36610 C05p59780 C03p29190 C03p16950 C05p51380 A03p34140 A05p17070 C04p26570

Identifier: 20.2.2.6.1
Parent bin: Cytoskeleton organisation > microfilament network > actin polymerisation > formin actin filament elongation factor activities
